# Nucleotide metabolism > purines > GMP biosynthesis > AMP deaminase activities > membrane-associated AMP deaminase (FAC1)

Organism: Marchantia polymorpha
Source: MapMan bin assignment (PLAZA 5.0)

Genes assigned to this bin (1):
- Mapoly0056s0016

Identifier: 6.1.2.1.1
Parent bin: Nucleotide metabolism > purines > GMP biosynthesis > AMP deaminase activities
